Carbohydrate-active enzymes of one genome, by CAZy family (locus or protein name [GenBank protein]).
Glycoside Hydrolases (GH) in 18 proteins; GlycosylTransferases (GT) in 27 proteins; Carbohydrate Esterases (CE) in 5 proteins; Carbohydrate-Binding Modules (CBM) in 3 proteins

GH3 (1): CpSigM_03370 [QGZ86847.1]
GH13 (2): CpSigM_08840 [QGZ87824.1]; CpSigM_00240 [QGZ86285.1]
GH15 (1): CpSigM_10250 [QGZ88082.1]
GH18 (1): CpSigM_03580 [QGZ86884.1]
GH25 (1): CpSigM_00335 [QGZ86302.1]
GH32 (1): CpSigM_09205 [QGZ87895.1]
GH33 (1): CpSigM_01970 [QGZ86596.1]
GH76 (1): CpSigM_03740 [QGZ86910.1]
GH77 (1): CpSigM_05420 (MalQ) [QGZ87206.1]
GH183 (1): CpSigM_00995 [QGZ86419.1]
GHnc (4): CpSigM_10155 [QGZ88068.1]; CpSigM_09575 [QGZ87964.1]; CpSigM_09730 [QGZ87994.1]; CpSigM_10060 [QGZ88052.1]
GT2 (4): CpSigM_08030 [QGZ87677.1]; CpSigM_00555 [QGZ86344.1]; CpSigM_03235 [QGZ86824.1]; CpSigM_02530 [QGZ86697.1]
GT4 (6): CpSigM_07200 [QGZ87521.1]; CpSigM_03340 [QGZ86843.1]; CpSigM_01535 [QGZ86519.1]; CpSigM_01320 (MshA) [QGZ86476.1]; CpSigM_09195 (GlgA) [QGZ87893.1]; CpSigM_06015 [QGZ87308.1]
GT20 (1): CpSigM_04280 [QGZ87012.1]
GT28 (1): CpSigM_06135 (MurG) [QGZ87330.1]
GT35 (1): CpSigM_06365 (GlgP) [QGZ87374.1]
GT39 (1): CpSigM_09765 [QGZ88001.1]
GT51 (2): CpSigM_01035 [QGZ86425.1]; CpSigM_10290 [QGZ88090.1]
GT53 (1): CpSigM_00510 [QGZ86335.1]
GT81 (1): CpSigM_09225 [QGZ87899.1]
GT85 (1): CpSigM_00515 [QGZ86336.1]
GT87 (3): CpSigM_03955 [QGZ86949.1]; CpSigM_03260 [QGZ86829.1]; CpSigM_03045 [QGZ88185.1]
GT89 (1): CpSigM_03250 [QGZ86827.1]
GT119 (2): CpSigM_06130 [QGZ87329.1]; CpSigM_00180 [QGZ86275.1]
GTnc (2): CpSigM_00870 [QGZ86395.1]; CpSigM_07125 [QGZ87513.1]
CE1 (2): CpSigM_03255 [QGZ86828.1]; CpSigM_03265 [QGZ86830.1]
CE9 (1): CpSigM_10400 [QGZ88112.1]
CE14 (2): CpSigM_09290 (MshB) [QGZ87912.1]; CpSigM_09520 (McA) [QGZ87954.1]
CBM48+GH13 (3): CpSigM_08845 (GlgB) [QGZ87825.1]; CpSigM_06265 (GlgX) [QGZ87354.1]; CpSigM_09620 (PulA) [QGZ87973.1]

The entry described above is Corynebacterium pseudotuberculosis SigM.